Organism: Solanum lycopersicum
Source: MapMan bin assignment (MapMan store resource 539)

Genes assigned to this bin (2):
- LOC101255209 (ran-binding protein 1 homolog b)
- RanBP1 (Ran binding protein-1)

MapMan bin: Protein translocation > nucleus > nucleocytoplasmic transport > RAN GTPase cycle > Ran-activation accessory protein (RanBP1)
Identifier: 23.5.2.3.3
Parent bin: Protein translocation > nucleus > nucleocytoplasmic transport > RAN GTPase cycle
